L-arginine degradation via ADI pathway in Actinomadura litoris

Class: Amino-acid degradation. Proteins placed by automatic annotation (unreviewed entries).

Sub-pathway: carbamoyl phosphate from L-arginine
Step 1 of 2: arginine deiminase (EC 3.5.3.6). Genes: arcA (GNZ18_24150, A0A7K1L5F8)
  L-arginine + H2O = L-citrulline + NH4(+) [RHEA:19597]
